Organism: Aequorivita soesokkakensis. Proteins placed by automatic annotation (unreviewed entries).

Sub-pathway: glutaryl-CoA from L-lysine
Step 6 of 6: dihydrolipoyllysine-residue succinyltransferase (EC 2.3.1.61). Genes: A7A78_10930 (A0A1A9LGC7)
  N(6)-[(R)-dihydrolipoyl]-L-lysyl-[protein] + succinyl-CoA = N(6)-[(R)-S(8)-succinyldihydrolipoyl]-L-lysyl-[protein] + CoA [RHEA:15213]

Pathway: L-lysine degradation via saccharopine pathway (amino-acid degradation) in Aequorivita soesokkakensis.
